Vitamin B6 metabolism in Alistipes putredinis DSM 17216
Subsystem of AGORA2 Alistipes putredinis DSM 17216, a genome-scale metabolic model of Alistipes putredinis DSM 17216, version 2.01. It holds 5 reactions and 4 genes.

1. pyridoxine 5-phosphate synthase (PDX5PSYN), EC 2.6.99.2
   3-Amino-2-oxopropyl phosphate + 1-deoxy-D-xylulose 5-phosphate → 2 H2O + H+ + Pyridoxine 5-phosphate + phosphate  (cytosol)
   Genes: 445970.5.1602.peg
   MetaNetX MNXR8716

2. Pyridoxine biosynthesis glutamine amidotransferase (PLPS), EC 2.4.2.-
   Glyceraldehyde 3-phosphate + L-glutamine + D-ribulose 5-phosphate(2-) → L-glutamate + 3 H2O + H+ + phosphate + Pyridoxal 5-phosphate  (cytosol)
   MetaNetX MNXR79873

3. O-Phospho-4-hydroxy-L-threonine:2-oxoglutarate aminotransferase (OHPBAT), EC 2.6.1.52
   L-glutamate + 2-Oxo-3-hydroxy-4-phosphobutanoate ⇌ 2-Oxoglutarate + O-Phospho-4-hydroxy-L-threonine  (cytosol)
   Genes: 445970.5.1424.peg
   MetaNetX MNXR32039

4. 4-Hydroxy-L-threonine synthase (4HTHRS), EC 4.2.3.1
   H2O + O-Phospho-4-hydroxy-L-threonine → 4-Hydroxy-L-threonine + phosphate  (cytosol)
   Genes: g.1522.peg.1650
   MetaNetX MNXR239

5. NAD-dependent threonine 4-phosphate dehydrogenase (PHTHRDH), EC 1.1.1.262
   NAD+ + O-Phospho-4-hydroxy-L-threonine ⇌ 2-Amino-3-oxo-4-phosphonooxybutyrate + H+ + NADH  (cytosol)
   Genes: 445970.5.1621_6.peg
   MetaNetX MNXR85368